Carbohydrate-active enzymes of one genome, by CAZy family (locus or protein name [GenBank protein]).
Glycoside Hydrolases (GH) in 17 proteins; GlycosylTransferases (GT) in 23 proteins; Carbohydrate Esterases (CE) in 3 proteins; Carbohydrate-Binding Modules (CBM) in 5 proteins

GH3
  E1A87_03480 (NagZ) [QBM43252.1]
GH23
  E1A87_10245 [QBM44430.1]
  E1A87_08340 [QBM44112.1]
  E1A87_04990 [QBM43521.1]
  E1A87_10225 [QBM44427.1]
GH23+CBM50+CBM50+CBM50+CBM50+CBM50+CBM50+CBM50+CBM50
  E1A87_00620 [QBM42742.1]
GH24
  E1A87_11775 [QBM44717.1]
GH25
  E1A87_04945 [QBM43512.1]
GH103
  E1A87_12265 (MltB) [QBM44805.1]
  E1A87_06010 [QBM46070.1]
GH108
  E1A87_18640 (fragment) [QBM45945.1]
  E1A87_11255 [QBM44616.1]
  E1A87_00760 [QBM42768.1]
  E1A87_18705 [QBM45956.1]
GHnc
  E1A87_10730 (MltG) [QBM44519.1]
  E1A87_12260 [QBM44804.1]
GT2
  E1A87_13060 (PgaC) [QBM44948.1]
  E1A87_12715 [QBM44884.1]
  E1A87_08925 [QBM44206.1]
  E1A87_10940 [QBM44555.1]
  E1A87_01585 (PgaC) [QBM42921.1]
  E1A87_10440 [QBM44465.1]
GT4
  E1A87_03470 [QBM46041.1]
  E1A87_18390 [QBM45905.1]
  E1A87_08930 [QBM44207.1]
  E1A87_03795 [QBM43309.1]
  E1A87_05595 [QBM43625.1]
  E1A87_05580 [QBM46066.1]
  E1A87_18440 [QBM45912.1]
GT19
  E1A87_15890 [QBM45463.1]
GT20
  E1A87_02285 (fragment) [QBM46025.1]
GT25
  E1A87_08940 [QBM44209.1]
GT28
  E1A87_06720 (MurG) [QBM43820.1]
GT30
  E1A87_06840 [QBM43844.1]
GT51
  E1A87_12440 (MrcB) [QBM44837.1]
  E1A87_01340 (MtgA) [QBM42878.1]
  E1A87_07455 (PonA) [QBM43954.1]
GT119
  E1A87_12270 (RodA) [QBM44806.1]
  E1A87_04720 (FtsW) [QBM43469.1]
CE4
  E1A87_06650 (PuuE) [QBM43807.1]
CE4+GH153
  E1A87_01590 (PgaB) [QBM42922.1]
CE11
  E1A87_06750 [QBM43826.1]
CBM50
  E1A87_11505 [QBM44665.1]
  E1A87_02200 (LysM) [QBM43030.1]
  E1A87_06575 [QBM43793.1]
  E1A87_05060 [QBM43530.1]

Together, these records describe Acinetobacter baumannii AB048.